A KEGG organism pathway
Organism: Methyloceanibacter caenitepidi (Prokaryotes > Bacteria > Alphaproteobacteria > Methyloceanibacter)
Projected from a reference pathway through KEGG orthologs, so not all of it need apply to this organism.
Only part of this genome's gene assignments is listed here.

[Reactions]
  UDP-N-acetyl-alpha-D-glucosamine => UDP-N-acetyl-3-(1-carboxyvinyl)-D-glucosamine. Phosphoenolpyruvate + UDP-N-acetyl-alpha-D-glucosamine <=> UDP-N-acetyl-3-(1-carboxyvinyl)-D-glucosamine + Orthophosphate (R00660, EC 2.5.1.7). Catalysed by UDP-N-acetylglucosamine 1-carboxyvinyltransferase: GL4_0897.
  UDP-N-acetyl-3-(1-carboxyvinyl)-D-glucosamine => UDP-N-acetylmuramate. UDP-N-acetylmuramate + NAD+ <=> UDP-N-acetyl-3-(1-carboxyvinyl)-D-glucosamine + NADH + H+ (R03191, EC 1.3.1.98). Catalysed by UDP-N-acetylmuramate dehydrogenase: GL4_1579.
  UDP-N-acetylmuramate => UDP-N-acetylmuramoyl-L-alanine. ATP + UDP-N-acetylmuramate + L-Alanine <=> ADP + Orthophosphate + UDP-N-acetylmuramoyl-L-alanine (R03193, EC 6.3.2.8). Catalysed by UDP-N-acetylmuramate--alanine ligase: GL4_0392, GL4_1578.
  UDP-N-acetylmuramoyl-L-alanine => UDP-N-acetylmuramoyl-L-alanyl-D-glutamate. ATP + UDP-N-acetylmuramoyl-L-alanine + D-Glutamate <=> ADP + Orthophosphate + UDP-N-acetylmuramoyl-L-alanyl-D-glutamate (R02783, EC 6.3.2.9). Catalysed by UDP-N-acetylmuramoylalanine--D-glutamate ligase: GL4_1575.
  UDP-N-acetylmuramoyl-L-alanyl-gamma-D-glutamyl-L-lysine + D-Alanyl-D-alanine => UDPMurNAc(oyl-L-Ala-D-gamma-Glu-L-Lys-D-Ala-D-Ala). ATP + UDP-N-acetylmuramoyl-L-alanyl-gamma-D-glutamyl-L-lysine + D-Alanyl-D-alanine <=> ADP + Orthophosphate + UDPMurNAc(oyl-L-Ala-D-gamma-Glu-L-Lys-D-Ala-D-Ala) (R04573, EC 6.3.2.10). Catalysed by UDP-N-acetylmuramoyl-tripeptide--D-alanyl-D-alanine ligase: GL4_1573.
  UDPMurNAc(oyl-L-Ala-D-gamma-Glu-L-Lys-D-Ala-D-Ala) + di-trans,poly-cis-Undecaprenyl phosphate => MurAc(oyl-L-Ala-D-gamma-Glu-L-Lys-D-Ala-D-Ala)-diphospho-undecaprenol. UDPMurNAc(oyl-L-Ala-D-gamma-Glu-L-Lys-D-Ala-D-Ala) + di-trans,poly-cis-Undecaprenyl phosphate <=> UMP + MurAc(oyl-L-Ala-D-gamma-Glu-L-Lys-D-Ala-D-Ala)-diphospho-undecaprenol (R05629, EC 2.7.8.13). Catalysed by phospho-N-acetylmuramoyl-pentapeptide-transferase: GL4_1574.
  MurAc(oyl-L-Ala-D-gamma-Glu-L-Lys-D-Ala-D-Ala)-diphospho-undecaprenol => Undecaprenyl-diphospho-N-acetylmuramoyl-(N-acetylglucosamine)-L-alanyl-gamma-D-glutamyl-L-lysyl-D-alanyl-D-alanine. MurAc(oyl-L-Ala-D-gamma-Glu-L-Lys-D-Ala-D-Ala)-diphospho-undecaprenol + UDP-N-acetyl-alpha-D-glucosamine <=> Undecaprenyl-diphospho-N-acetylmuramoyl-(N-acetylglucosamine)-L-alanyl-gamma-D-glutamyl-L-lysyl-D-alanyl-D-alanine + UDP (R05662, EC 2.4.1.227). Catalysed by UDP-N-acetylglucosamine--N-acetylmuramyl-(pentapeptide) pyrophosphoryl-undecaprenol N-acetylglucosamine transferase: GL4_1577.
  UDP-N-acetylmuramoyl-L-alanyl-D-glutamate => UDP-N-acetylmuramoyl-L-alanyl-gamma-D-glutamyl-meso-2,6-diaminopimelate. ATP + UDP-N-acetylmuramoyl-L-alanyl-D-glutamate + meso-2,6-Diaminoheptanedioate <=> ADP + Orthophosphate + UDP-N-acetylmuramoyl-L-alanyl-gamma-D-glutamyl-meso-2,6-diaminopimelate (R02788, EC 6.3.2.13). Catalysed by UDP-N-acetylmuramoyl-L-alanyl-D-glutamate--2,6-diaminopimelate ligase: GL4_1572.
  UDP-N-acetylmuramoyl-L-alanyl-gamma-D-glutamyl-meso-2,6-diaminopimelate + D-Alanyl-D-alanine => UDP-N-acetylmuramoyl-L-alanyl-D-glutamyl-6-carboxy-L-lysyl-D-alanyl-D-alanine. ATP + UDP-N-acetylmuramoyl-L-alanyl-gamma-D-glutamyl-meso-2,6-diaminopimelate + D-Alanyl-D-alanine <=> ADP + Orthophosphate + UDP-N-acetylmuramoyl-L-alanyl-D-glutamyl-6-carboxy-L-lysyl-D-alanyl-D-alanine (R04617, EC 6.3.2.10). Catalysed by UDP-N-acetylmuramoyl-tripeptide--D-alanyl-D-alanine ligase: GL4_1573.
  UDP-N-acetylmuramoyl-L-alanyl-D-glutamyl-6-carboxy-L-lysyl-D-alanyl-D-alanine + di-trans,poly-cis-Undecaprenyl phosphate => Undecaprenyl-diphospho-N-acetylmuramoyl-L-alanyl-D-glutamyl-meso-2,6-diaminopimeloyl-D-alanyl-D-alanine. UDP-N-acetylmuramoyl-L-alanyl-D-glutamyl-6-carboxy-L-lysyl-D-alanyl-D-alanine + di-trans,poly-cis-Undecaprenyl phosphate <=> UMP + Undecaprenyl-diphospho-N-acetylmuramoyl-L-alanyl-D-glutamyl-meso-2,6-diaminopimeloyl-D-alanyl-D-alanine (R05630, EC 2.7.8.13). Catalysed by phospho-N-acetylmuramoyl-pentapeptide-transferase: GL4_1574.
  Undecaprenyl-diphospho-N-acetylmuramoyl-L-alanyl-D-glutamyl-meso-2,6-diaminopimeloyl-D-alanyl-D-alanine => Undecaprenyl-diphospho-N-acetylmuramoyl-(N-acetylglucosamine)-L-alanyl-D-glutamyl-meso-2,6-diaminopimeloyl-D-alanyl-D-alanine. Undecaprenyl-diphospho-N-acetylmuramoyl-L-alanyl-D-glutamyl-meso-2,6-diaminopimeloyl-D-alanyl-D-alanine + UDP-N-acetyl-alpha-D-glucosamine <=> Undecaprenyl-diphospho-N-acetylmuramoyl-(N-acetylglucosamine)-L-alanyl-D-glutamyl-meso-2,6-diaminopimeloyl-D-alanyl-D-alanine + UDP (R05032, EC 2.4.1.227). Catalysed by UDP-N-acetylglucosamine--N-acetylmuramyl-(pentapeptide) pyrophosphoryl-undecaprenol N-acetylglucosamine transferase: GL4_1577.
  UDP-N-acetyl-3-(1-carboxyvinyl)-D-glucosamine => UDP-N-acetylmuramate. UDP-N-acetylmuramate + NADP+ <=> UDP-N-acetyl-3-(1-carboxyvinyl)-D-glucosamine + NADPH + H+ (R03192, EC 1.3.1.98). Catalysed by UDP-N-acetylmuramate dehydrogenase: GL4_1579.
  D-Alanine <=> D-Alanyl-D-alanine. ATP + 2 D-Alanine <=> ADP + Orthophosphate + D-Alanyl-D-alanine (R01150, EC 6.3.2.4). Catalysed by D-alanine-D-alanine ligase: GL4_1580.
  trans,trans-Farnesyl diphosphate => di-trans,poly-cis-Undecaprenyl diphosphate. trans,trans-Farnesyl diphosphate + 8 Isopentenyl diphosphate <=> di-trans,poly-cis-Undecaprenyl diphosphate + 8 Diphosphate (R06447, EC 2.5.1.31). Catalysed by undecaprenyl diphosphate synthase: GL4_2094.
  di-trans,poly-cis-Undecaprenyl diphosphate => di-trans,poly-cis-Undecaprenyl phosphate. di-trans,poly-cis-Undecaprenyl diphosphate + H2O <=> di-trans,poly-cis-Undecaprenyl phosphate + Orthophosphate (R05627, EC 3.6.1.27). Catalysed by undecaprenyl-diphosphatase: GL4_0529.

[Other genes on the map]
  GL4_1571: cell division protein FtsI (penicillin-binding protein 3) [K03587; EC 3.4.16.4]
  GL4_1576: peptidoglycan glycosyltransferase [K03588; EC 2.4.99.28]
  GL4_0025: peptidoglycan glycosyltransferase [K03814; EC 2.4.99.28]
  GL4_2581: multimodular transpeptidase-transglycosylase [K05366; EC 2.4.99.28, 3.4.16.4]
  GL4_0718: penicillin-binding protein 1C [K05367; EC 2.4.99.28]
  GL4_1623: penicillin-binding protein 2 [K05515; EC 3.4.16.4]
  GL4_1624: peptidoglycan glycosyltransferase [K05837; EC 2.4.99.28]
  GL4_1384: serine-type D-Ala-D-Ala carboxypeptidase/endopeptidase (penicillin-binding protein 4) [K07259; EC 3.4.16.4, 3.4.21.-]

The pathway described above: Peptidoglycan biosynthesis - Methyloceanibacter caenitepidi
KEGG pathway mcg00550
Class: Metabolism > Glycan biosynthesis and metabolism
